A KEGG organism pathway
Organism: Crocuta crocuta (spotted hyena) (Eukaryotes > Animals > Mammals > Carnivora)
Projected from a reference pathway through KEGG orthologs, so not all of it need apply to this organism.
Only part of this genome's gene assignments is listed here.

Interactions and regulation (reference wiring, genes placed by orthology):
Key: -> activation, -| inhibition, => induced expression, =| repressed expression, --- binding, -+- dissociation, ..> indirect effect, -/- lost interaction, ... state change.
STK11 -> PRKAA2/PRKAA1
PRKAA2/PRKAA1 -> the complex of TSC2 + TSC1
the complex of TSC2 + TSC1 -| RHEB
RHEB -> the complex of MTOR + MLST8
the complex of MTOR + MLST8 -| EIF4EBP1 (phosphorylation)
AMP -> PRKAA2/PRKAA1
DDIT4 -> the complex of TSC2 + TSC1 (indirect effect)
MTOR -> RPS6KB1/RPS6KB2 (phosphorylation)
RPS6KB1/RPS6KB2 -> EIF4B; RPS6/144236707 [RP-S6e] (phosphorylation)
EGF group (EGF, EREG, AREG, FGF1, FGF9, FGF8, FGF5, FGF10, FGF18, FGF6, FGF22, FGF7, FGF17, FGF16, FGF20, FGF23, NGF, BDNF, NTF3, NTF4, INS, IGF1, IGF2, PDGFA, PDGFC, PDGFD, CSF1, KITLG, FLT3LG, VEGFB, PGF, VEGFD, VEGFC, HGF, ANGPT1, ANGPT2, ANGPT4, EFNA5, EFNA4, NRTN, 144231627 [EFNA]) -> EGFR group (EGFR, ERBB2, ERBB3, ERBB4, FGFR1, FGFR2, FGFR4, NGFR, NTRK1, NTRK2, INSR, IGF1R, PDGFRA, PDGFRB, CSF1R, KIT, FLT3, FLT1, FLT4, KDR, MET, TEK, EPHA2, RET)
EGFR group -> GRB2; IRS1
GRB2 -> SOS2/SOS1
SOS2/SOS1 -> HRAS/KRAS/NRAS
HRAS/KRAS/NRAS -> RAF1; PIK3CB group (PIK3CB, PIK3CD, PIK3CA, PIK3R3, PIK3R1, PIK3R2)
RAF1 -> MAP2K1/MAP2K2 (phosphorylation)
MAP2K1/MAP2K2 -> MAPK1/MAPK3 (phosphorylation)
PIK3CB group -> Phosphatidylinositol-3,4,5-trisphosphate
Phosphatidylinositol-3,4,5-trisphosphate -> PDPK1; AKT3/AKT2/AKT1
PDPK1 -> RPS6KB1/RPS6KB2; PRKCA; PKN1/PKN2; SGK1/SGK2/SGK3; AKT3/AKT2/AKT1 (phosphorylation)
AKT3/AKT2/AKT1 -> NOS3; CREB1 group (CREB1, ATF4, CREB3L3, CREB3, CREB3L4, CREB3L1, CREB3L2, CREB5, ATF6B); IKBKG/CHUK/IKBKB; MDM2/144244193 [MDM2] (phosphorylation)
AKT3/AKT2/AKT1 -| RAF1; GSK3B; CDKN1A; CDKN1B; FOXO3; BAD; CASP9; the complex of TSC2 + TSC1 (phosphorylation)
GSK3B -| MYC; CCND1 (phosphorylation)
CDKN1B -| the complex of CDK2/CDK4/CDK6 + CCND1 group (CCND1, CCND2, CCND3, CCNE1, CCNE2)
CDKN1A -| the complex of CDK2/CDK4/CDK6 + CCND1 group
BAD -| BCL2L1; BCL2
FOXO3 => CDKN1B; PCK2/PCK1; G6PC3/G6PC2/G6PC1; FASLG; BCL2L11
IKBKG/CHUK/IKBKB -> NFKB1/RELA (indirect effect)
NFKB1/RELA => BCL2L1; MYB
CREB1 group => BCL2; MCL1
MDM2/144244193 [MDM2] -| TP53
IRS1 -> PIK3CB group
144237253 [TLR2] -> RAC1
RAC1 -> PIK3CB group
PPP2CB group (PPP2CB, PPP2CA, PPP2R1A, PPP2R1B, PPP2R2C, PPP2R2D, PPP2R2B, PPP2R2A, PPP2R3A, PPP2R3C, PPP2R5B, PPP2R5A, PPP2R5D, PPP2R5E, PPP2R5C) -| AKT3/AKT2/AKT1 (dephosphorylation)
PRL group (PRL, IL2, IL3, IL6, IL4, IL7, IFNB1, EPO, 144244994 [GH]) -> the complex of GHR group (GHR, PRLR, OSMR, IL2RA, IL2RB, IL3RA, IL6R, IL4R, IL7R, IFNAR1, IFNAR2, EPOR, CSF3R) + JAK1/JAK2/JAK3
144221930 [IGH] --- SYK
SYK -> CD19 (phosphorylation)
CD19 -> PIK3CB group
JAK1/JAK2/JAK3 -> PIK3CB group
THEM4 -| AKT3/AKT2/AKT1
VWF group (VWF, THBS1, LAMC1, LAMB1, LAMA2, LAMA1, FN1, COL1A2, COL1A1, COL2A1, COL4A1, COL4A2, COL4A3, COL4A6, COL4A5, COL6A5, COL6A6, COL6A2, COL6A1, COL6A3, COL9A2, COL9A3, COL9A1, LAMA5, LAMA3, LAMA4, LAMB2, LAMB3, LAMB4, LAMC2, LAMC3, CHAD, RELN, SPP1, VTN, TNXB, TNN, TNR, TNC, IBSP, 144229330 [COL4A], 144220567 [COL6A]) -> the complex of ITGA2B group (ITGA2B, ITGA1, ITGA2, ITGA3, ITGA4, ITGA5, ITGA6, ITGAV, ITGA7, ITGA8, ITGA9, ITGA10, ITGA11) + ITGB1 group (ITGB1, ITGB3, ITGB4, ITGB5, ITGB6, ITGB7, ITGB8) + PTK2
PTK2 -> PIK3CB group
MAGI1 -> PTEN
PTEN -| Phosphatidylinositol-3,4,5-trisphosphate (dephosphorylation)
the complex of HSP90B1 + CDC37 -> AKT3/AKT2/AKT1
CRTC2 -> AKT3/AKT2/AKT1 (phosphorylation)
YWHAZ group (YWHAZ, YWHAQ, YWHAB, YWHAE, YWHAH, YWHAG, 144222357 [YWHAB_Q_Z]) -| FOXO3; BAD
the complex of GNB1 group (GNB1, GNB3, GNB5, GNG3, GNG4, GNG5, GNG7, GNG10, GNG11, GNGT2, 144240989 [GNG5]) + F2R group (F2R, CHRM1, CHRM2, LPAR1, LPAR2, LPAR4, LPAR5, LPAR6) -> PIK3CG/PIK3R5/PIK3R6
PIK3CG/PIK3R5/PIK3R6 -> Phosphatidylinositol-3,4,5-trisphosphate

Genes:
PIK3CB (144225483): phosphatidylinositol-4,5-bisphosphate 3-kinase catalytic subunit alpha/beta/delta [K00922; EC 2.7.1.153]
PIK3CD (144231399): phosphatidylinositol-4,5-bisphosphate 3-kinase catalytic subunit alpha/beta/delta [K00922; EC 2.7.1.153]
PIK3CA (144236923): phosphatidylinositol-4,5-bisphosphate 3-kinase catalytic subunit alpha/beta/delta [K00922; EC 2.7.1.153]
G6PC3 (144217926): glucose-6-phosphatase [K01084; EC 3.1.3.9]
G6PC2 (144220760): glucose-6-phosphatase [K01084; EC 3.1.3.9]
G6PC1 (144244086): glucose-6-phosphatase [K01084; EC 3.1.3.9]
PTEN (144224311): phosphatidylinositol-3,4,5-trisphosphate 3-phosphatase and dual-specificity protein phosphatase PTEN [K01110; EC 3.1.3.16, 3.1.3.48, 3.1.3.67]
PCK2 (144236746): phosphoenolpyruvate carboxykinase (GTP) [K01596; EC 4.1.1.32]
PCK1 (144243243): phosphoenolpyruvate carboxykinase (GTP) [K01596; EC 4.1.1.32]
CDK4 (144226223): cyclin-dependent kinase 4 [K02089; EC 2.7.11.22]
CDK6 (144241662): cyclin-dependent kinase 6 [K02091; EC 2.7.11.22]
BAD (144227929): Bcl-2-antagonist of cell death [K02158]
BCL2 (144242671): apoptosis regulator Bcl-2 [K02161]
CDK2 (144226160): cyclin-dependent kinase 2 [K02206; EC 2.7.11.22]
MCL1 (144238683): myeloid leukemia cell differntiation protein MCL-1 [K02539]
NFKB1 (144224662): nuclear factor NF-kappa-B p105 subunit [K02580]
NGF (144234609): nerve growth factor, beta [K02582]
NGFR (144242103): tumor necrosis factor receptor superfamily member 16 [K02583]
PIK3R3 (144221580): phosphoinositide-3-kinase regulatory subunit alpha/beta/delta [K02649]
PIK3R1 (144239466): phosphoinositide-3-kinase regulatory subunit alpha/beta/delta [K02649]
PIK3R2 (144242202): phosphoinositide-3-kinase regulatory subunit alpha/beta/delta [K02649]
PRKCA (144244983): classical protein kinase C alpha type [K02677; EC 2.7.11.13]
HRAS (144239339): GTPase HRas [K02833]
RPS6 (144232279): small subunit ribosomal protein S6e [K02991]
144236707: small subunit ribosomal protein S6e [K02991]
GSK3B (144242007): glycogen synthase kinase 3 beta [K03083; EC 2.7.11.26]
SOS2 (144229239): son of sevenless [K03099]
SOS1 (144231699): son of sevenless [K03099]
NTRK1 (144231589): neurotrophic tyrosine kinase receptor type 1 [K03176; EC 2.7.10.1]
EIF4B (144222792): translation initiation factor 4B [K03258]
PPP2R1A (144217636): serine/threonine-protein phosphatase 2A regulatory subunit A [K03456]
PPP2R1B (144238777): serine/threonine-protein phosphatase 2A regulatory subunit A [K03456]
VWF (144227510): von Willebrand factor [K03900]
F2R (144228104): coagulation factor II (thrombin) receptor [K03914]
CHRM1 (144227906): muscarinic acetylcholine receptor M1 [K04129]
CHRM2 (144237074): muscarinic acetylcholine receptor M2 [K04130]
LPAR6 (144243635): lysophosphatidic acid receptor 6 [K04273]
LPAR4 (144222437): lysophosphatidic acid receptor 4 [K04275]
LPAR1 (144236231): lysophosphatidic acid receptor 1 [K04289]
LPAR2 (144242352): lysophosphatidic acid receptor 2 [K04291]
PPP2R2C (144220225): serine/threonine-protein phosphatase 2A regulatory subunit B [K04354]
PPP2R2D (144230672): serine/threonine-protein phosphatase 2A regulatory subunit B [K04354]
PPP2R2B (144239011): serine/threonine-protein phosphatase 2A regulatory subunit B [K04354]
PPP2R2A (144244789): serine/threonine-protein phosphatase 2A regulatory subunit B [K04354]
BDNF (144229395): brain-derived neurotrophic factor [K04355]
NTF3 (144227371): neurotrophin 3 [K04356]
EGF (144243413): epidermal growth factor [K04357]
FGF9 (144216095): fibroblast growth factor [K04358]
FGF8 (144218512): fibroblast growth factor [K04358]
FGF5 (144222328): fibroblast growth factor [K04358]
FGF10 (144222416): fibroblast growth factor [K04358]
FGF18 (144225899): fibroblast growth factor [K04358]
FGF6 (144227375): fibroblast growth factor [K04358]
FGF22 (144228696): fibroblast growth factor [K04358]
FGF7 (144231751): fibroblast growth factor [K04358]
FGF17 (144233597): fibroblast growth factor [K04358]
FGF16 (144234724): fibroblast growth factor [K04358]
FGF20 (144239109): fibroblast growth factor [K04358]
PDGFA (144227210): platelet-derived growth factor subunit A [K04359]
NTRK2 (144219481): neurotrophic tyrosine kinase receptor type 2 [K04360; EC 2.7.10.1]
EGFR (144232991): epidermal growth factor receptor [K04361; EC 2.7.10.1]
FGFR1 (144235898): fibroblast growth factor receptor 1 [K04362; EC 2.7.10.1]
PDGFRA (144226383): platelet-derived growth factor receptor alpha [K04363; EC 2.7.10.1]
GRB2 (144223636): growth factor receptor-bound protein 2 [K04364]
RAF1 (144221159): RAF proto-oncogene serine/threonine-protein kinase [K04366; EC 2.7.11.1]
MAP2K1 (144217272): mitogen-activated protein kinase kinase 1 [K04368; EC 2.7.12.2]
MAP2K2 (144216943): mitogen-activated protein kinase kinase 2 [K04369; EC 2.7.12.2]
MAPK1 (144216498): mitogen-activated protein kinase 1/3 [K04371; EC 2.7.11.24]
MAPK3 (144228564): mitogen-activated protein kinase 1/3 [K04371; EC 2.7.11.24]
ATF4 (144226517): cyclic AMP-dependent transcription factor ATF-4 [K04374]
MYC (144232069): Myc proto-oncogene protein [K04377]
PPP2CB (144228950): serine/threonine-protein phosphatase 2A catalytic subunit [K04382; EC 3.1.3.16]
PPP2CA (144235194): serine/threonine-protein phosphatase 2A catalytic subunit [K04382; EC 3.1.3.16]
FASLG (144224910): tumor necrosis factor ligand superfamily member 6 [K04389]
RAC1 (144227158): Ras-related C3 botulinum toxin substrate 1 [K04392]
CASP9 (144241275): caspase 9 [K04399; EC 3.4.22.62]
JAK2 (144227715): Janus kinase 2 [K04447; EC 2.7.10.2]
TP53 (144217086): tumor protein p53 [K04451]
AKT3 (144229726): RAC serine/threonine-protein kinase [K04456; EC 2.7.11.1]
AKT2 (144239761): RAC serine/threonine-protein kinase [K04456; EC 2.7.11.1]
AKT1 (144241842): RAC serine/threonine-protein kinase [K04456; EC 2.7.11.1]
CHUK (144243624): inhibitor of nuclear factor kappa-B kinase subunit alpha [K04467; EC 2.7.11.10]
CCND1 (144233558): G1/S-specific cyclin-D1 [K04503]
INS (144223279): insulin [K04526]
INSR (144216372): insulin receptor [K04527; EC 2.7.10.1]
GNB1 (144231433): guanine nucleotide-binding protein G(I)/G(S)/G(T) subunit beta-1 [K04536]
GNB5 (144231827): guanine nucleotide-binding protein subunit beta-5 [K04539]
GNG3 (144227889): guanine nucleotide-binding protein G(I)/G(S)/G(O) subunit gamma-3 [K04540]
GNG4 (144221256): guanine nucleotide-binding protein G(I)/G(S)/G(O) subunit gamma-4 [K04541]
GNG5 (144237445): guanine nucleotide-binding protein G(I)/G(S)/G(O) subunit gamma-5 [K04542]
144240989: guanine nucleotide-binding protein G(I)/G(S)/G(O) subunit gamma-5 [K04542]
GNG7 (144228686): guanine nucleotide-binding protein G(I)/G(S)/G(O) subunit gamma-7 [K04543]
GNG10 (144236235): guanine nucleotide-binding protein G(I)/G(S)/G(O) subunit gamma-10 [K04545]
GNG11 (144232504): guanine nucleotide-binding protein G(I)/G(S)/G(O) subunit gamma-11 [K04546]
GNGT2 (144242084): guanine nucleotide-binding protein G(I)/G(S)/G(O) subunit gamma-T2 [K04549]
BCL2L1 (144235751): Bcl-2-like 1 (apoptosis regulator Bcl-X) [K04570]
RPS6KB1 (144216295): ribosomal protein S6 kinase beta [K04688; EC 2.7.11.1]
RPS6KB2 (144237705): ribosomal protein S6 kinase beta [K04688; EC 2.7.11.1]
RELA (144227977): transcription factor p65 [K04735]
IL3 (144235317): interleukin 3 [K04736]
IL3RA (144223939): interleukin 3 receptor alpha [K04737]
IL6R (144231553): interleukin 6 receptor [K05055]
OSMR (144231073): oncostatin M receptor [K05057]
CSF3R (144222606): granulocyte colony-stimulating factor receptor [K05061]
IL2RA (144226928): interleukin 2 receptor alpha [K05068]
IL2RB (144229950): interleukin 2 receptor beta [K05069]
IL4R (144228587): interleukin 4 receptor [K05071]
IL7R (144228354): interleukin 7 receptor [K05072]
EPOR (144234676): erythropoietin receptor [K05079]
GHR (144231031): growth hormone receptor [K05080]
PRLR (144224694): prolactin receptor [K05081]
ERBB2 (144243992): receptor tyrosine-protein kinase erbB-2 [K05083; EC 2.7.10.1]
ERBB3 (144226166): receptor tyrosine-protein kinase erbB-3 [K05084; EC 2.7.10.1]
ERBB4 (144237296): receptor tyrosine-protein kinase erbB-4 [K05085; EC 2.7.10.1]
IGF1R (144230199): insulin-like growth factor 1 receptor [K05087; EC 2.7.10.1]
PDGFRB (144235463): platelet-derived growth factor receptor beta [K05089; EC 2.7.10.1]
CSF1R (144235465): macrophage colony-stimulating factor 1 receptor [K05090; EC 2.7.10.1]
KIT (144226380): proto-oncogene tyrosine-protein kinase Kit [K05091; EC 2.7.10.1]
FLT3 (144216094): fms-related tyrosine kinase 3 [K05092; EC 2.7.10.1]
FGFR2 (144244226): fibroblast growth factor receptor 2 [K05093; EC 2.7.10.1]
FGFR4 (144225879): fibroblast growth factor receptor 4 [K05095; EC 2.7.10.1]
FLT1 (144216123): FMS-like tyrosine kinase 1 [K05096; EC 2.7.10.1]
FLT4 (144216886): FMS-like tyrosine kinase 4 [K05097; EC 2.7.10.1]
KDR (144226379): kinase insert domain protein receptor [K05098; EC 2.7.10.1]
MET (144224938): proto-oncogene tyrosine-protein kinase Met [K05099; EC 2.7.10.1]
EPHA2 (144241227): Eph receptor A2 [K05103; EC 2.7.10.1]
TEK (144233270): endothelial-specific receptor tyrosine kinase [K05121; EC 2.7.10.1]
RET (144244699): proto-oncogene tyrosine-protein kinase Ret [K05126; EC 2.7.10.1]
IFNAR1 (144232655): interferon receptor 1 [K05130]
IFNAR2 (144232659): interferon receptor 2 [K05131]
IL6 (144226285): interleukin 6 [K05405]
IFNB1 (144240365): interferon beta [K05415]
IL2 (144237225): interleukin 2 [K05429]
IL4 (144235367): interleukin 4 [K05430]
IL7 (144240264): interleukin 7 [K05431]
EPO (144227053): erythropoietin [K05437]
144244994: growth hormone [K05438]
PRL (144235972): prolactin [K05439]
VEGFD (144236038): vascular endothelial growth factor C/D [K05449]
VEGFC (144243921): vascular endothelial growth factor C/D [K05449]
PDGFC (144222524): platelet derived growth factor C/D [K05450]
PDGFD (144236396): platelet derived growth factor C/D [K05450]
CSF1 (144232767): macrophage colony-stimulating factor 1 [K05453]
FLT3LG (144217583): fms-related tyrosine kinase 3 ligand [K05454]
IGF1 (144238373): insulin-like growth factor 1 [K05459]
HGF (144218592): hepatocyte growth factor [K05460]
KITLG (144238425): KIT ligand [K05461]
EFNA5 (144225914): ephrin-A [K05462]
EFNA4 (144231538): ephrin-A [K05462]
144231627: ephrin-A [K05462]
ANGPT1 (144218353): angiopoietin 1 [K05465]
ANGPT2 (144223519): angiopoietin 2 [K05466]
ANGPT4 (144233954): angiopoietin 4 [K05467]
MAGI1 (144228426): atrophin-1 interacting protein 3 (BAI1-associated protein 1) [K05631]
LAMC1 (144230886): laminin, gamma 1 [K05635]
LAMB1 (144226813): laminin, beta 1 [K05636]
LAMA2 (144241433): laminin, alpha 1/2 [K05637]
LAMA1 (144243205): laminin, alpha 1/2 [K05637]
FN1 (144218733): fibronectin 1 [K05717]
ITGB1 (144238041): integrin beta 1 [K05719]
PTK2 (144219889): focal adhesion kinase 1 [K05725; EC 2.7.10.2]
SYK (144227658): spleen tyrosine kinase [K05855; EC 2.7.10.2]
CREB1 (144237512): cyclic AMP-responsive element-binding protein 1 [K05870]
PKN1 (144232542): serine/threonine-protein kinase N1 [K06071; EC 2.7.11.13]
COL1A2 (144232534): collagen type I alpha [K06236]
COL1A1 (144242039): collagen type I alpha [K06236]
COL4A1 (144223304): collagen type IV alpha [K06237]
COL4A2 (144223305): collagen type IV alpha [K06237]
144229330: collagen type IV alpha [K06237]
COL4A3 (144229331): collagen type IV alpha [K06237]
COL4A6 (144239547): collagen type IV alpha [K06237]
COL4A5 (144239654): collagen type IV alpha [K06237]
144220567: collagen type VI alpha [K06238]
COL6A5 (144220577): collagen type VI alpha [K06238]
COL6A6 (144220611): collagen type VI alpha [K06238]
COL6A2 (144224432): collagen type VI alpha [K06238]
COL6A1 (144224433): collagen type VI alpha [K06238]
COL6A3 (144226207): collagen type VI alpha [K06238]
LAMA5 (144225585): laminin, alpha 3/5 [K06240]
LAMA3 (144243176): laminin, alpha 3/5 [K06240]
LAMA4 (144244629): laminin, alpha 4 [K06241]
LAMB2 (144242153): laminin, beta 2 [K06243]
LAMB3 (144230828): laminin, beta 3 [K06244]
LAMB4 (144226814): laminin, beta 4 [K06245]
LAMC2 (144230887): laminin, gamma 2 [K06246]
LAMC3 (144235031): laminin, gamma 3 [K06247]
CHAD (144242077): chondroadherin [K06248]
RELN (144217383): reelin [K06249; EC 3.4.21.-]
SPP1 (144232317): secreted phosphoprotein 1 [K06250]
VTN (144219613): vitronectin [K06251]
TNXB (144229002): tenascin [K06252]
TNN (144230767): tenascin [K06252]
TNR (144230823): tenascin [K06252]
TNC (144236272): tenascin [K06252]
IBSP (144232294): integrin binding sialoprotein [K06253]
PDPK1 (144230437): 3-phosphoinositide dependent protein kinase-1 [K06276; EC 2.7.11.1]
CD19 (144228474): B-lymphocyte antigen CD19 [K06465]
ITGA2B (144217936): integrin alpha 2B [K06476]
ITGA1 (144222009): integrin alpha 1 [K06480]
ITGA2 (144222013): integrin alpha 2 [K06481]
ITGA3 (144242099): integrin alpha 3 [K06482]
ITGA4 (144241756): integrin alpha 4 [K06483]
ITGA5 (144222822): integrin alpha 5 [K06484]
ITGA6 (144220769): integrin alpha 6 [K06485]
ITGAV (144244919): integrin alpha V [K06487]
ITGB3 (144244960): integrin beta 3 [K06493]
ITGB4 (144225038): integrin beta 4 [K06525]
ITGA7 (144226148): integrin alpha 7 [K06583]
ITGA8 (144226956): integrin alpha 8 [K06584]
ITGA9 (144239834): integrin alpha 9 [K06585]
ITGA10 (144223010): integrin alpha 10 [K06586]
ITGA11 (144245789): integrin alpha 11 [K06587]
ITGB5 (144234345): integrin beta 5 [K06588]
ITGB6 (144229053): integrin beta 6 [K06589]
ITGB7 (144222798): integrin beta 7 [K06590]
ITGB8 (144226293): integrin beta 8 [K06591]
CDKN1B (144225278): cyclin-dependent kinase inhibitor 1B [K06624]
CDKN1A (144224071): cyclin-dependent kinase inhibitor 1A [K06625]
CCNE1 (144223843): G1/S-specific cyclin-E1 [K06626]
CCNE2 (144237660): G1/S-specific cyclin-E1 [K06626]
YWHAE (144219585): 14-3-3 protein epsilon [K06630]
MDM2 (144240788): E3 ubiquitin-protein ligase Mdm2 [K06643; EC 2.3.2.27]
144244193: E3 ubiquitin-protein ligase Mdm2 [K06643; EC 2.3.2.27]
144221930: immunoglobulin heavy chain [K06856]
PRKAA2 (144228845): 5'-AMP-activated protein kinase, catalytic alpha subunit [K07198; EC 2.7.11.31]
PRKAA1 (144231065): 5'-AMP-activated protein kinase, catalytic alpha subunit [K07198; EC 2.7.11.31]
MTOR (144231382): serine/threonine-protein kinase mTOR [K07203; EC 2.7.11.1]
EIF4EBP1 (144235926): eukaryotic translation initiation factor 4E binding protein 1 [K07205]
TSC1 (144234986): tuberous sclerosis 1 [K07206]
TSC2 (144230350): tuberous sclerosis 2 [K07207]
RHEB (144229522): Ras homolog enriched in brain [K07208]
IKBKB (144239110): inhibitor of nuclear factor kappa-B kinase subunit beta [K07209; EC 2.7.11.10]
IKBKG (144229648): inhibitor of nuclear factor kappa-B kinase subunit gamma [K07210]
STK11 (144228751): serine/threonine-protein kinase 11 [K07298; EC 2.7.11.1]
GNB3 (144227472): guanine nucleotide-binding protein G(I)/G(S)/G(T) subunit beta-3 [K07825]
KRAS (144240285): GTPase KRas [K07827]
NRAS (144233955): GTPase NRas [K07828]
COL9A2 (144221604): collagen type IX alpha [K08131]
COL9A3 (144225590): collagen type IX alpha [K08131]
COL9A1 (144234108): collagen type IX alpha [K08131]
MLST8 (144230345): target of rapamycin complex subunit LST8 [K08266]
DDIT4 (144243533): DNA-damage-inducible transcript 4 [K08270]
LPAR5 (144227491): lysophosphatidic acid receptor 5 [K08390]
RXRA (144240326): retinoid X receptor alpha [K08524]
CREB5 (144240982): cyclic AMP-responsive element-binding protein 5 [K09047]
CREB3L3 (144216861): cyclic AMP-responsive element-binding protein 3 [K09048]
CREB3 (144225070): cyclic AMP-responsive element-binding protein 3 [K09048]
CREB3L4 (144231608): cyclic AMP-responsive element-binding protein 3 [K09048]
CREB3L1 (144234170): cyclic AMP-responsive element-binding protein 3 [K09048]
CREB3L2 (144245689): cyclic AMP-responsive element-binding protein 3 [K09048]
ATF6B (144229006): cyclic AMP-dependent transcription factor ATF-6 beta [K09049]
FOXO3 (144244603): forkhead box protein O3 [K09408]
MYB (144241442): transcriptional activator Myb [K09420]
HSP90B1 (144243417): heat shock protein 90kDa beta [K09487]
CDC37 (144234595): cell division cycle protein 37 [K09554]
AREG (144220909): amphiregulin [K09782]
EREG (144220534): epiregulin [K09784]
CCND2 (144227519): G1/S-specific cyclin-D2 [K10151]
CCND3 (144232203): G1/S-specific cyclin-D3 [K10152]
144237253: toll-like receptor 2 [K10159]
JAK1 (144233298): Janus kinase 1 [K11217; EC 2.7.10.2]
JAK3 (144242276): Janus kinase 3 [K11218; EC 2.7.10.2]
PPP2R3A (144221792): serine/threonine-protein phosphatase 2A regulatory subunit B'' [K11583]
PPP2R3C (144235646): serine/threonine-protein phosphatase 2A regulatory subunit B'' [K11583]
PPP2R5B (144227945): serine/threonine-protein phosphatase 2A regulatory subunit B' [K11584]
PPP2R5A (144230849): serine/threonine-protein phosphatase 2A regulatory subunit B' [K11584]
PPP2R5D (144232186): serine/threonine-protein phosphatase 2A regulatory subunit B' [K11584]
PPP2R5E (144234053): serine/threonine-protein phosphatase 2A regulatory subunit B' [K11584]
PPP2R5C (144241888): serine/threonine-protein phosphatase 2A regulatory subunit B' [K11584]
NTF4 (144217697): neurotrophin 4 [K12457]
NOS3 (144229061): nitric-oxide synthase, endothelial [K13242; EC 1.14.13.39]
SGK1 (144241436): serum/glucocorticoid-regulated kinase 1 [K13302; EC 2.7.11.1]
SGK2 (144243693): serum/glucocorticoid-regulated kinase 2 [K13303; EC 2.7.11.1]
SGK3 (144221318): serum/glucocorticoid-regulated kinase 3 [K13304; EC 2.7.11.1]
IGF2 (144223195): insulin-like growth factor 2 [K13769]
IRS1 (144218611): insulin receptor substrate 1 [K16172]
YWHAZ (144218396): 14-3-3 protein beta/theta/zeta [K16197]
YWHAQ (144220667): 14-3-3 protein beta/theta/zeta [K16197]
144222357: 14-3-3 protein beta/theta/zeta [K16197]
YWHAB (144232438): 14-3-3 protein beta/theta/zeta [K16197]
YWHAH (144229449): 14-3-3 protein gamma/eta [K16198]
YWHAG (144242835): 14-3-3 protein gamma/eta [K16198]
CRTC2 (144231549): CREB-regulated transcription coactivator 2 [K16333]
THEM4 (144238737): acyl-coenzyme A thioesterase THEM4 [K16339; EC 3.1.2.2]
BCL2L11 (144239379): Bcl-2-like protein 11 [K16341]
THBS1 (144231986): thrombospondin 1 [K16857]
VEGFB (144227829): vascular endothelial growth factor B [K16858]
PGF (144220458): placenta growth factor [K16859]
FGF1 (144235290): fibroblast growth factor 1 [K18496]
COL2A1 (144222852): collagen type II alpha [K19719]
PIK3CG (144226806): phosphatidylinositol-4,5-bisphosphate 3-kinase catalytic subunit gamma [K21289; EC 2.7.1.153]
PIK3R5 (144217084): phosphoinositide-3-kinase regulatory subunit 5/6 [K21290]
PIK3R6 (144217190): phosphoinositide-3-kinase regulatory subunit 5/6 [K21290]
FGF23 (144227376): fibroblast growth factor 23 [K22428]
PKN2 (144216665): serine/threonine-protein kinase N2 [K23691; EC 2.7.11.13]
NRTN (144221502): neurturin [K25414]

The pathway described above: PI3K-Akt signaling pathway - Crocuta crocuta (spotted hyena)
KEGG pathway ccru04151
Class: Environmental Information Processing > Signal transduction

The phosphatidylinositol 3' -kinase(PI3K)-Akt signaling pathway is activated by many types of cellular stimuli or toxic insults and regulates fundamental cellular functions such as transcription, translation, proliferation, growth, and survival. The binding of growth factors to their receptor tyrosine kinase (RTK) or G protein-coupled receptors (GPCR) stimulates class Ia and Ib PI3K isoforms, respectively. PI3K catalyzes the production of phosphatidylinositol-3,4,5-triphosphate (PIP3) at the cell membrane. PIP3 in turn serves as a second messenger that helps to activate Akt. Once active, Akt can control key cellular processes by phosphorylating substrates involved in apoptosis, protein synthesis, metabolism, and cell cycle.
